Organism: Halocynthiibacter styelae. Proteins placed by automatic annotation (unreviewed entries).

Sub-pathway: 2-oxobutanoate from L-threonine
Step 1 of 1: threonine ammonia-lyase (EC 4.3.1.19). Genes: ilvA (H1D41_02480, A0A8J7IUB3)
  L-threonine = 2-oxobutanoate + NH4(+) [RHEA:22108]

Sub-pathway: 2-oxobutanoate from pyruvate
Step 1 of 3: (R)-citramalate synthase (EC 2.3.3.21). Genes: H1D41_00805 (A0A8J7ITS2)
  pyruvate + acetyl-CoA + H2O = (3R)-citramalate + CoA + H(+) [RHEA:19045]

Sub-pathway: L-isoleucine from 2-oxobutanoate
Step 1 of 4: acetolactate synthase (EC 2.2.1.6). Genes: ilvN (H1D41_00310, A0A8J7IV15), H1D41_00315 (A0A8J7LNE0)
  2 pyruvate + H(+) = (2S)-2-acetolactate + CO2 [RHEA:25249]
Step 2 of 4: ketol-acid reductoisomerase (NADP(+)) (EC 1.1.1.86); ketol-acid reductoisomerase [NAD(P)(+)] (EC 1.1.1.383). Genes: ilvC (H1D41_06460, A0A8J7IWQ0)
  (2R)-2,3-dihydroxy-3-methylbutanoate + NADP(+) = (2S)-2-acetolactate + NADPH + H(+) [RHEA:22068]
  (2R,3R)-2,3-dihydroxy-3-methylpentanoate + NADP(+) = (S)-2-ethyl-2-hydroxy-3-oxobutanoate + NADPH + H(+) [RHEA:13493]
Step 3 of 4: dihydroxy-acid dehydratase (EC 4.2.1.9). Genes: ilvD (H1D41_16090, A0A8J7IQ83)
  (2R,3R)-2,3-dihydroxy-3-methylpentanoate = (S)-3-methyl-2-oxopentanoate + H2O [RHEA:27694]
  (2R)-2,3-dihydroxy-3-methylbutanoate = 3-methyl-2-oxobutanoate + H2O [RHEA:24809]
Step 4 of 4: branched-chain-amino-acid transaminase (EC 2.6.1.42). Genes: ilvE (H1D41_18035, A0A8J7IF11)
  L-leucine + 2-oxoglutarate = 4-methyl-2-oxopentanoate + L-glutamate [RHEA:18321]
  L-isoleucine + 2-oxoglutarate = (S)-3-methyl-2-oxopentanoate + L-glutamate [RHEA:24801]
  L-valine + 2-oxoglutarate = 3-methyl-2-oxobutanoate + L-glutamate [RHEA:24813]

Pathway: L-isoleucine biosynthesis (amino-acid biosynthesis) in Halocynthiibacter styelae.
